MapMan bin: RNA processing > RNA 3'-end processing
Species: Setaria viridis
Database: MapMan bin assignment (PLAZA 5.0)
Identifier: 16.3
Parent bin: RNA processing
Child terms with annotated genes: RNA processing > RNA 3'-end processing > mRNA polyadenylation (33); RNA processing > RNA 3'-end processing > snRNA maturation (5)

RNA processing > RNA 3'-end processing > mRNA polyadenylation (33):
LOC117837421, LOC117865271, LOC117858529, Sevir.2G450500, LOC117846562, LOC117837729, LOC117844130, LOC117835045, LOC117847245, LOC117859612, LOC117846621, LOC117840675, LOC117837515, LOC117861214, LOC117849961, LOC117842935, LOC117865322, LOC117864825, LOC117855988, LOC117851750, LOC117842297, LOC117838706, Sevir.6G142500, Sevir.6G034850, LOC117860063,
LOC117851507, LOC117848348, LOC117846609, Sevir.2G206000, LOC117853971, LOC117839494, LOC117848245, LOC117866551

RNA processing > RNA 3'-end processing > snRNA maturation (5):
LOC117833915, LOC117837515, LOC117839097, LOC117855493, LOC117857614
